Clusters of the STRING functional association network
Organism: Nelumbo nucifera
Each line gives the genes, then the name.

LOC104586056, LOC104586579, LOC104588584, LOC104586735, LOC104586736, LOC104590802, LOC104588336, LOC104592569, LOC104590145, LOC104595116, LOC104591278, LOC104596399, LOC104597164, LOC104596818, LOC104596251, LOC104595771, LOC104601052, LOC104597591, LOC104601811, LOC104597808, LOC104602721, LOC104599668, LOC104603193, LOC104603633, LOC104600340, LOC104603984, LOC104604260, LOC104604786, LOC104611291, LOC104611465, LOC104611704, LOC104606766 -> Mitochondrial calcium ion transport
LOC104591839, LOC104606855, LOC104605555, LOC104607147, LOC104608174 -> Morc, S5 domain 2-like, and E motif
LOC104586579, LOC104586735, LOC104588336, LOC104595116, LOC104591278, LOC104596399, LOC104597164, LOC104596818, LOC104596251, LOC104601052, LOC104597808, LOC104602721, LOC104599668, LOC104603193, LOC104600340, LOC104603984, LOC104604786, LOC104611291, LOC104611465, LOC104611704, LOC104606766 -> Mitochondrial calcium ion transport
LOC104587265, LOC104587945, LOC104586389, LOC104586734, LOC104585977, LOC104586445, LOC104586657, LOC104592090, LOC104596287, LOC104596838, LOC104593377, LOC104598059, LOC104597966, LOC104597261, LOC104598766, LOC104595685, LOC104600501, LOC104600555, LOC104600575, LOC104603638, LOC104604267, LOC104604120, LOC104600393, LOC104604357, LOC104604112, LOC104605599, LOC104604268, LOC104607055, LOC104608976, LOC104608927, LOC104609292, LOC104608494, LOC104608626, LOC104610248, LOC104606702, LOC104610412, LOC104609279, LOC104609530, LOC104609558, LOC104609658, LOC104612411, LOC104612440, LOC104609328, LOC104610572, LOC104613173, LOC104612353, LOC104586658, LOC104603708 -> Mostly uncharacterized, incl. Xylan biosynthetic process, and Male germ cell nucleus
LOC104587945, LOC104586389, LOC104586734, LOC104585977, LOC104586445, LOC104586657, LOC104592090, LOC104596287, LOC104596838, LOC104593377, LOC104598059, LOC104597966, LOC104597261, LOC104598766, LOC104595685, LOC104600555, LOC104600575, LOC104603638, LOC104604267, LOC104604120, LOC104600393, LOC104604357, LOC104604112, LOC104605599, LOC104604268, LOC104607055, LOC104608976, LOC104608927, LOC104608494, LOC104608626, LOC104610248, LOC104606702, LOC104610412, LOC104609279, LOC104609558, LOC104609658, LOC104612440, LOC104609328, LOC104586658, LOC104603708 -> Mostly uncharacterized, incl. Xylan biosynthetic process, and Male germ cell nucleus
LOC104586389, LOC104586445, LOC104586657, LOC104592090, LOC104596287, LOC104596838, LOC104593377, LOC104598059, LOC104597261, LOC104595685, LOC104600575, LOC104603638, LOC104604267, LOC104600393, LOC104604268, LOC104607055, LOC104608976, LOC104608927, LOC104608494, LOC104606702, LOC104610412, LOC104609279, LOC104609658, LOC104609328, LOC104586658 -> Mixed, incl. MCAfunc domain, and Xylan biosynthetic process
LOC104586445, LOC104586657, LOC104592090, LOC104593377, LOC104598059, LOC104597261, LOC104595685, LOC104600575, LOC104603638, LOC104600393, LOC104604268, LOC104608976, LOC104608927, LOC104608494, LOC104606702, LOC104609279, LOC104609658, LOC104609328, LOC104586658 -> Mixed, incl. MCAfunc domain, and Protein RETICULATA-related
LOC104586445, LOC104592090, LOC104593377, LOC104598059, LOC104595685, LOC104603638, LOC104606702, LOC104609279, LOC104609328, LOC104586658 -> Mixed, incl. MCAfunc domain, and CTD phosphatase Fcp1
LOC104593377, LOC104598059, LOC104595685, LOC104603638, LOC104586658 -> Mixed, incl. MCAfunc domain, and Photosystem I assembly
LOC104586579, LOC104588336, LOC104595116, LOC104591278, LOC104597164, LOC104596818, LOC104596251, LOC104601052, LOC104602721, LOC104599668, LOC104603193, LOC104600340, LOC104604786, LOC104611704, LOC104606766 -> Peptidase M41, and Prohibitin
LOC104597261, LOC104600575, LOC104600393, LOC104608976, LOC104608927, LOC104608494, LOC104609658 -> Mixed, incl. Protein RETICULATA-related, and Sorting nexin 2A/B
LOC104588336, LOC104595116, LOC104591278, LOC104596818, LOC104602721, LOC104599668, LOC104603193, LOC104604786, LOC104611704, LOC104606766 -> Chloroplast protein-transporting ATPase activity, and Prohibitin
LOC104587945, LOC104586734, LOC104597966, LOC104598766, LOC104604120, LOC104604357, LOC104604112, LOC104608626, LOC104610248, LOC104609558, LOC104612440, LOC104603708 -> Mixed, incl. Male germ cell nucleus, and peptidyl-L-cysteine S-palmitoylation
LOC104597966, LOC104598766, LOC104604120, LOC104610248, LOC104609558 -> Mixed, incl. Male germ cell nucleus, and Nucleic acid-binding, OB-fold
LOC104588336, LOC104595116, LOC104599668, LOC104611704, LOC104606766 -> Prohibitin, and Chloroplast protein-transporting ATPase activity
LOC104587265, LOC104600501, LOC104609292, LOC104609530, LOC104612411, LOC104613173, LOC104612353 -> Mixed, incl. Protein FLUORESCENT IN BLUE LIGHT, and Domain of unknown function DUF2470
LOC104587316, LOC104588438, LOC104588926, LOC104591876, LOC104593127, LOC104591014, LOC104591445, LOC104594952, LOC104593142, LOC104611871, LOC104610856, LOC104597755 -> Mixed, incl. Neprosin, and Protein-bilin linkage
LOC104588438, LOC104588926, LOC104591876, LOC104591014, LOC104591445 -> Mixed, incl. Protein-bilin linkage, and Neprosin
LOC104587316, LOC104594952, LOC104593142, LOC104611871, LOC104610856 -> Mixed, incl. NDRG, and Protein CHUP1-like
LOC104585716, LOC104587197, LOC104586852, LOC104588777, LOC104589324, LOC104589608, LOC104586517, LOC104587477, LOC104587568, LOC104589308, LOC104596712, LOC104593589, LOC104597472, LOC104596871, LOC104599140, LOC104599147, LOC104599899, LOC104597954, LOC104599395, LOC104603683, LOC104604335, LOC104600843, LOC104604043, LOC104601559, LOC104608033, LOC104607518, LOC104605348, LOC104605743, LOC104610648, LOC104607161, LOC104610879, LOC104609068, LOC104611805, LOC104609572, LOC104610335, LOC104612900, LOC104613296, LOC104592300, LOC104602818, LOC104612898, LOC104613473 -> Mixed, incl. Transferase family, and Protein ENHANCED DISEASE RESISTANCE 2-like
LOC104585716, LOC104586852, LOC104588777, LOC104589324, LOC104589608, LOC104586517, LOC104587477, LOC104587568, LOC104589308, LOC104596712, LOC104593589, LOC104597472, LOC104596871, LOC104599140, LOC104599147, LOC104599899, LOC104597954, LOC104599395, LOC104603683, LOC104604335, LOC104604043, LOC104601559, LOC104608033, LOC104607518, LOC104605348, LOC104605743, LOC104610648, LOC104607161, LOC104611805, LOC104609572, LOC104610335, LOC104612900, LOC104592300, LOC104602818, LOC104612898, LOC104613473 -> Mixed, incl. Transferase family, and Protein ENHANCED DISEASE RESISTANCE 2-like
LOC104585716, LOC104586852, LOC104589324, LOC104589608, LOC104586517, LOC104587568, LOC104589308, LOC104593589, LOC104597472, LOC104596871, LOC104599140, LOC104599147, LOC104599899, LOC104599395, LOC104603683, LOC104604335, LOC104604043, LOC104601559, LOC104605348, LOC104605743, LOC104607161, LOC104611805, LOC104609572, LOC104610335, LOC104612900, LOC104612898, LOC104613473 -> Mixed, incl. O-malonyltransferase activity, and Hydroxycinnamoyltransferase activity
LOC104585716, LOC104589608, LOC104599140, LOC104605348, LOC104605743, LOC104607161, LOC104611805, LOC104609572, LOC104610335, LOC104612900, LOC104613473 -> Mixed, incl. Hydroxycinnamoyltransferase activity, and O-malonyltransferase activity
LOC104585716, LOC104605348, LOC104607161, LOC104609572, LOC104610335, LOC104612900 -> Hydroxycinnamoyltransferase activity, and S-locus receptor kinase, C-terminal
LOC104586852, LOC104589324, LOC104586517, LOC104587568, LOC104589308, LOC104593589, LOC104597472, LOC104599395, LOC104603683, LOC104604043, LOC104601559, LOC104612898 -> Mixed, incl. O-malonyltransferase activity, and Protein ENHANCED DISEASE RESISTANCE 2-like
LOC104586852, LOC104587568, LOC104589308, LOC104593589, LOC104603683, LOC104604043, LOC104612898 -> Mixed, incl. Protein ENHANCED DISEASE RESISTANCE 2-like, and Small MutS-related domain
LOC104588777, LOC104587477, LOC104596712, LOC104597954, LOC104607518, LOC104610648, LOC104592300, LOC104602818 -> Mixed, incl. Protein of unknown function DUF716, and Pentatricopeptide repeat-containing protein At1g15510-like
LOC104587197, LOC104600843, LOC104610879, LOC104609068, LOC104613296 -> Mixed, incl. Nicotinamide-nucleotide adenylyltransferase activity, and EXPERA domain
LOC104586746, LOC104587875, LOC104589318, LOC104589295, LOC104587113, LOC104590088, LOC104590625, LOC104587931, LOC104592133, LOC104592879, LOC104593949, LOC104593073, LOC104593523, LOC104595883, LOC104592266, LOC104597913, LOC104595764, LOC104595942, LOC104601533, LOC104599162, LOC104602022, LOC104599762, LOC104600217, LOC104603974, LOC104601350, LOC104601577, LOC104607016, LOC104607121, LOC104607678, LOC104608325, LOC104608402, LOC104607677, LOC104609102, LOC104606253, LOC104608298, LOC104612423, LOC104613210, LOC104613142, LOC104613502, LOC104591196, LOC104605814, LOC109115616 -> Mixed, incl. Group II intron splicing, and Nonaspanin (TM9SF)
LOC104586746, LOC104587875, LOC104590088, LOC104593949, LOC104595883, LOC104592266, LOC104597913, LOC104595764, LOC104599162, LOC104599762, LOC104600217, LOC104607678, LOC104608325, LOC104607677, LOC104606253, LOC104608298, LOC104613210, LOC104613502, LOC104591196, LOC104605814, LOC109115616 -> Mixed, incl. Intron homing, and Nonaspanin (TM9SF)
LOC104592266, LOC104597913, LOC104595764, LOC104599162, LOC104599762, LOC104607677, LOC104613210, LOC104613502, LOC104605814, LOC109115616 -> Mixed, incl. Intron homing, and RNA splicing, via endonucleolytic cleavage and ligation
LOC104592266, LOC104597913, LOC104595764, LOC104599762, LOC109115616 -> Intron homing, and RNA splicing, via endonucleolytic cleavage and ligation
LOC104586746, LOC104593949, LOC104595883, LOC104606253, LOC104608298 -> Whirly transcription factor, and DNA repair RAD52-like protein
LOC104589318, LOC104589295, LOC104587113, LOC104590625, LOC104587931, LOC104592133, LOC104592879, LOC104593073, LOC104593523, LOC104595942, LOC104601533, LOC104602022, LOC104603974, LOC104601350, LOC104601577, LOC104607016, LOC104607121, LOC104608402, LOC104609102, LOC104612423, LOC104613142 -> Mixed, incl. YhbY-like superfamily, and APO domain
LOC104592133, LOC104593523, LOC104595942, LOC104601533, LOC104603974, LOC104601350, LOC104601577, LOC104607016, LOC104607121, LOC104609102, LOC104612423, LOC104613142 -> Mixed, incl. YhbY-like superfamily, and APO domain
LOC104593523, LOC104601533, LOC104603974, LOC104607016, LOC104607121, LOC104612423, LOC104613142 -> YhbY-like superfamily, and Ribonuclease III
LOC104589318, LOC104589295, LOC104587113, LOC104587931, LOC104592879 -> Mixed, incl. Pentatricopeptide repeat-containing protein EMB1417-like, and PORR family
LOC104587867, LOC104590532, LOC104592180, LOC104594205, LOC104594678, LOC104595181, LOC104598448, LOC104602373, LOC104602914, LOC104604146, LOC104602752, LOC104603637, LOC104605684, LOC104606472, LOC104610369, LOC104609483, LOC104610457, LOC104612947, LOC109114828 -> Mixed, incl. Protein of unknown function DUF1639, and F-box protein FBS1-like
LOC104592180, LOC104594205, LOC104595181, LOC104598448, LOC104602914, LOC104604146, LOC104602752, LOC104606472, LOC104610369, LOC104610457 -> Mixed, incl. Protein of unknown function DUF1639, and Checkpoint clamp complex
LOC104598448, LOC104604146, LOC104602752, LOC104606472, LOC104610369 -> Mixed, incl. Checkpoint clamp complex, and Coenzyme Q-binding protein COQ10, START domain
